Phytoene biosynthesis in Aspergillus bombycis

Class: Carotenoid biosynthesis. Proteins placed by automatic annotation (unreviewed entries).

Sub-pathway: all-trans-phytoene from geranylgeranyl diphosphate
Step 1 of 1: 15-cis-phytoene synthase (EC 2.5.1.32); lycopene beta-cyclase (EC 5.5.1.19). Genes: ABOM_003224 (A0A1F8A969)
  2 (2E,6E,10E)-geranylgeranyl diphosphate = 15-cis-phytoene + 2 diphosphate [RHEA:34475]
  gamma-carotene = all-trans-beta-carotene [RHEA:32239]
  all-trans-lycopene = gamma-carotene [RHEA:32219]
